One subsystem of EMBL GEMs Fortiea contorta PCC 7126, a genome-scale metabolic model of Fortiea contorta PCC 7126: 10 reactions and 5 genes.
The model file names no subsystems; reactions are grouped by the subsystem or pathway that their identifiers have in BiGG, VMH, KEGG or MetaCyc, so a group may be only a fragment of its pathway.

1. FASm220
   3 H+ + (S)-Methylmalonyl-CoA + 2 Nicotinamide adenine dinucleotide phosphate - reduced + Arachidic acid -> CO2 + Coenzyme A + H2O + 2 Nicotinamide adenine dinucleotide phosphate + Methyl behenic acid  (cytosol)
   Genes: WP_017654326.1

2. FASm240
   3 H+ + (S)-Methylmalonyl-CoA + 2 Nicotinamide adenine dinucleotide phosphate - reduced + Methyl behenic acid -> CO2 + Coenzyme A + H2O + 2 Nicotinamide adenine dinucleotide phosphate + Dimethyl lignoceric acid  (cytosol)
   Genes: WP_017654326.1

3. FASm260
   3 H+ + (S)-Methylmalonyl-CoA + 2 Nicotinamide adenine dinucleotide phosphate - reduced + Dimethyl lignoceric acid -> CO2 + Coenzyme A + H2O + 2 Nicotinamide adenine dinucleotide phosphate + Tri-methyl hexacosanoate  (cytosol)
   Genes: WP_017654326.1

4. FASm280
   3 H+ + (S)-Methylmalonyl-CoA + 2 Nicotinamide adenine dinucleotide phosphate - reduced + Tri-methyl hexacosanoate -> CO2 + Coenzyme A + H2O + 2 Nicotinamide adenine dinucleotide phosphate + Tetra-methyl octacosanoate  (cytosol)
   Genes: WP_017654326.1

5. PDIMAS
   2 H+ + 2 Tetra-methyl octacosanoate + Phthiocerol A -> 2 H2O + Phthiocerol dimycocerosate A (Mtb)  (cytosol)

6. GGLUCT2
   5 L Glutamyl L alanine -> L-Alanine + 5-Oxoproline  (cytosol)

7. PREPTHS
   14 H+ + 2 Malonyl-CoA + 2 (S)-Methylmalonyl-CoA + 10 Nicotinamide adenine dinucleotide phosphate - reduced + Eicosanoyl-ACP (n-C20:0) -> 2 CO2 + 4 Coenzyme A + 5 H2O + 10 Nicotinamide adenine dinucleotide phosphate + Phthiocerol precursor bound ACP  (cytosol)
   Genes: WP_017652341.1 and WP_017653094.1 and WP_017654183.1

8. PREPHACPH
   H2O + Phthiocerol precursor bound ACP -> Acyl carrier protein + H+ + Phthiocerol precursor  (cytosol)
   Genes: WP_017654179.1

9. PHTHDLS
   H+ + Phthiocerol precursor -> CO2 + Phthiodolone  (cytosol)

10. PHTHS
   S-Adenosyl-L-methionine + Nicotinamide adenine dinucleotide phosphate - reduced + Phthiodolone -> S-Adenosyl-L-homocysteine + Nicotinamide adenine dinucleotide phosphate + Phthiocerol A  (cytosol)

Subsystem: Membrane Metabolism